# Corynebacterium diphtheriae bv. gravis 453/18

Carbohydrate-active enzymes of this genome, by CAZy family (locus or protein name [GenBank protein]).
Taxonomy ID: 1720349
Lineage: cellular organisms; Bacteria; Bacillati; Actinomycetota; Actinomycetes; Mycobacteriales; Corynebacteriaceae; Corynebacterium; Corynebacterium diphtheriae
Glycoside Hydrolases (GH) in 22 proteins; GlycosylTransferases (GT) in 25 proteins; Carbohydrate Esterases (CE) in 6 proteins; Carbohydrate-Binding Modules (CBM) in 4 proteins

GH3 (1): NY031_08645 [UWE93751.1]
GH13 (5): NY031_03085 [UWE94828.1]; NY031_00475 [UWE94345.1]; NY031_09790 (fragment) [UWE93956.1]; NY031_09795 (fragment) [UWE93957.1]; NY031_00470 [UWE94344.1]
GH13+CBM48+GH13 (1): NY031_11125 [UWE94189.1]
GH25 (1): NY031_09310 [UWE93868.1]
GH32 (1): NY031_02690 [UWE94751.1]
GH33 (2): NY031_11010 [UWE94171.1]; NY031_00525 [UWE94354.1]
GH76 (1): NY031_08250 [UWE95357.1]
GH77 (1): NY031_06380 (MalQ) [UWE93349.1]
GH183 (1): NY031_07910 [UWE95354.1]
GHnc (5): NY031_08300 [UWE93689.1]; NY031_02325 [UWE94682.1]; NY031_02130 [UWE94646.1]; NY031_01665 [UWE94557.1]; NY031_01755 [UWE94575.1]
GT2 (4): NY031_10420 [UWE94066.1]; NY031_01215 [UWE94480.1]; NY031_08770 [UWE93775.1]; NY031_03910 [UWE94973.1]
GT4 (6): NY031_04665 [UWE95339.1]; NY031_11455 [UWE94250.1]; NY031_08675 [UWE93757.1]; NY031_05835 [UWE93249.1]; NY031_11265 (MshA) [UWE94214.1]; NY031_02700 (GlgA) [UWE94753.1]
GT20 (1): NY031_07640 [UWE93569.1]
GT28 (1): NY031_05725 (MurG) [UWE93228.1]
GT35 (1): NY031_05500 [UWE95263.1]
GT39 (1): NY031_02100 [UWE94640.1]
GT51 (2): NY031_10845 [UWE94140.1]; NY031_09250 [UWE93856.1]
GT53 (1): NY031_10375 [UWE94058.1]
GT81 (1): NY031_02670 [UWE94747.1]
GT85 (1): NY031_10380 [UWE95382.1]
GT87 (2): NY031_07995 [UWE93635.1]; NY031_09080 [UWE95365.1]
GT89 (1): NY031_08755 [UWE93772.1]
GT119 (2): NY031_05730 (FtsW) [UWE93229.1]; NY031_09920 [UWE93976.1]
GTnc (1): NY031_10725 [UWE94117.1]
CE1 (2): NY031_08745 [UWE93770.1]; NY031_08750 [UWE93771.1]
CE4 (1): NY031_10500 [UWE94077.1]
CE9 (1): NY031_00410 [UWE94332.1]
CE14 (2): NY031_02600 (MshB) [UWE94735.1]; NY031_02380 (McA) [UWE94692.1]
CBM48+GH13 (3): NY031_05595 (GlgX) [UWE95282.1]; NY031_03080 (GlgB) [UWE94827.1]; NY031_02255 (PulA) [UWE94670.1]